# HL.SW.v1.0.G026259 targets

Organism: Humulus lupulus
Source: PlantRegMap
Method: promoter scan with the factor's binding motif, no further support

Genes with the motif in their promoter (371):
HL.SW.v1.0.G003403 HL.SW.v1.0.G024297 HL.SW.v1.0.G043418 HL.SW.v1.0.G042613 HL.SW.v1.0.G008124 HL.SW.v1.0.G044638 HL.SW.v1.0.G021876 HL.SW.v1.0.G007230 HL.SW.v1.0.G008583 HL.SW.v1.0.G007275 HL.SW.v1.0.G042709 HL.SW.v1.0.G020324 HL.SW.v1.0.G008847 HL.SW.v1.0.G012654 HL.SW.v1.0.G010395 HL.SW.v1.0.G041924 HL.SW.v1.0.G018411 HL.SW.v1.0.G001461 HL.SW.v1.0.G037159 HL.SW.v1.0.G025425 HL.SW.v1.0.G004284 HL.SW.v1.0.G032870 HL.SW.v1.0.G002945 HL.SW.v1.0.G033284 HL.SW.v1.0.G020533
HL.SW.v1.0.G040019 HL.SW.v1.0.G041361 HL.SW.v1.0.G040096 HL.SW.v1.0.G036798 HL.SW.v1.0.G018591 HL.SW.v1.0.G016738 HL.SW.v1.0.G027015 HL.SW.v1.0.G046292 HL.SW.v1.0.G005622 HL.SW.v1.0.G039707 HL.SW.v1.0.G036218 HL.SW.v1.0.G043472 HL.SW.v1.0.G000192 HL.SW.v1.0.G001183 HL.SW.v1.0.G045108 HL.SW.v1.0.G002167 HL.SW.v1.0.G028472 HL.SW.v1.0.G007213 HL.SW.v1.0.G025929 HL.SW.v1.0.G009837 HL.SW.v1.0.G043402 HL.SW.v1.0.G001408 HL.SW.v1.0.G029311 HL.SW.v1.0.G044844 HL.SW.v1.0.G032423
HL.SW.v1.0.G009613 HL.SW.v1.0.G046248 HL.SW.v1.0.G027618 HL.SW.v1.0.G045781 HL.SW.v1.0.G045038 HL.SW.v1.0.G029328 HL.SW.v1.0.G021307 HL.SW.v1.0.G002297 HL.SW.v1.0.G012256 HL.SW.v1.0.G028022 HL.SW.v1.0.G013099 HL.SW.v1.0.G022539 HL.SW.v1.0.G016537 HL.SW.v1.0.G028292 HL.SW.v1.0.G014752 HL.SW.v1.0.G035071 HL.SW.v1.0.G007658 HL.SW.v1.0.G030797 HL.SW.v1.0.G036303 HL.SW.v1.0.G012712 HL.SW.v1.0.G029709 HL.SW.v1.0.G021844 HL.SW.v1.0.G022096 HL.SW.v1.0.G013980 HL.SW.v1.0.G033276
HL.SW.v1.0.G035083 HL.SW.v1.0.G040894 HL.SW.v1.0.G003836 HL.SW.v1.0.G016483 HL.SW.v1.0.G025586 HL.SW.v1.0.G007806 HL.SW.v1.0.G007598 HL.SW.v1.0.G029488 HL.SW.v1.0.G015429 HL.SW.v1.0.G025352 HL.SW.v1.0.G042111 HL.SW.v1.0.G003423 HL.SW.v1.0.G046362 HL.SW.v1.0.G015503 HL.SW.v1.0.G012510 HL.SW.v1.0.G023182 HL.SW.v1.0.G035054 HL.SW.v1.0.G045946 HL.SW.v1.0.G030343 HL.SW.v1.0.G017783 HL.SW.v1.0.G038886 HL.SW.v1.0.G040485 HL.SW.v1.0.G001462 HL.SW.v1.0.G036491 HL.SW.v1.0.G001827
HL.SW.v1.0.G037370 HL.SW.v1.0.G018122 HL.SW.v1.0.G032126 HL.SW.v1.0.G035082 HL.SW.v1.0.G023369 HL.SW.v1.0.G041864 HL.SW.v1.0.G003968 HL.SW.v1.0.G018042 HL.SW.v1.0.G024245 HL.SW.v1.0.G018323 HL.SW.v1.0.G011576 HL.SW.v1.0.G026732 HL.SW.v1.0.G043882 HL.SW.v1.0.G041432 HL.SW.v1.0.G001907 HL.SW.v1.0.G028947 HL.SW.v1.0.G037813 HL.SW.v1.0.G012232 HL.SW.v1.0.G001301 HL.SW.v1.0.G014784 HL.SW.v1.0.G004361 HL.SW.v1.0.G033044 HL.SW.v1.0.G011895 HL.SW.v1.0.G041779 HL.SW.v1.0.G019579
HL.SW.v1.0.G000521 HL.SW.v1.0.G013682 HL.SW.v1.0.G006732 HL.SW.v1.0.G003044 HL.SW.v1.0.G039759 HL.SW.v1.0.G001629 HL.SW.v1.0.G026617 HL.SW.v1.0.G003195 HL.SW.v1.0.G022900 HL.SW.v1.0.G007047 HL.SW.v1.0.G003057 HL.SW.v1.0.G005935 HL.SW.v1.0.G025448 HL.SW.v1.0.G020184 HL.SW.v1.0.G006314 HL.SW.v1.0.G021778 HL.SW.v1.0.G003802 HL.SW.v1.0.G042203 HL.SW.v1.0.G006266 HL.SW.v1.0.G026644 HL.SW.v1.0.G035681 HL.SW.v1.0.G038589 HL.SW.v1.0.G024403 HL.SW.v1.0.G017819 HL.SW.v1.0.G007690
HL.SW.v1.0.G022971 HL.SW.v1.0.G004120 HL.SW.v1.0.G006052 HL.SW.v1.0.G041539 HL.SW.v1.0.G021848 HL.SW.v1.0.G000933 HL.SW.v1.0.G041013 HL.SW.v1.0.G039833 HL.SW.v1.0.G022622 HL.SW.v1.0.G041567 HL.SW.v1.0.G020200 HL.SW.v1.0.G013029 HL.SW.v1.0.G022027 HL.SW.v1.0.G037860 HL.SW.v1.0.G027848 HL.SW.v1.0.G038652 HL.SW.v1.0.G013203 HL.SW.v1.0.G037513 HL.SW.v1.0.G034241 HL.SW.v1.0.G038736 HL.SW.v1.0.G023596 HL.SW.v1.0.G035197 HL.SW.v1.0.G034322 HL.SW.v1.0.G042021 HL.SW.v1.0.G028956
HL.SW.v1.0.G018585 HL.SW.v1.0.G004205 HL.SW.v1.0.G041882 HL.SW.v1.0.G014738 HL.SW.v1.0.G027564 HL.SW.v1.0.G022887 HL.SW.v1.0.G014367 HL.SW.v1.0.G037608 HL.SW.v1.0.G000631 HL.SW.v1.0.G013653 HL.SW.v1.0.G002358 HL.SW.v1.0.G001705 HL.SW.v1.0.G015485 HL.SW.v1.0.G017278 HL.SW.v1.0.G015381 HL.SW.v1.0.G004648 HL.SW.v1.0.G043489 HL.SW.v1.0.G028015 HL.SW.v1.0.G032332 HL.SW.v1.0.G018194 HL.SW.v1.0.G004143 HL.SW.v1.0.G046475 HL.SW.v1.0.G006856 HL.SW.v1.0.G018889 HL.SW.v1.0.G001802
HL.SW.v1.0.G030037 HL.SW.v1.0.G042786 HL.SW.v1.0.G044913 HL.SW.v1.0.G026642 HL.SW.v1.0.G039706 HL.SW.v1.0.G012797 HL.SW.v1.0.G000460 HL.SW.v1.0.G025360 HL.SW.v1.0.G041225 HL.SW.v1.0.G011154 HL.SW.v1.0.G004129 HL.SW.v1.0.G007377 HL.SW.v1.0.G029004 HL.SW.v1.0.G035329 HL.SW.v1.0.G040664 HL.SW.v1.0.G001208 HL.SW.v1.0.G005957 HL.SW.v1.0.G008361 HL.SW.v1.0.G007825 HL.SW.v1.0.G026442 HL.SW.v1.0.G026770 HL.SW.v1.0.G038352 HL.SW.v1.0.G036723 HL.SW.v1.0.G040351 HL.SW.v1.0.G024946
HL.SW.v1.0.G040802 HL.SW.v1.0.G000321 HL.SW.v1.0.G033343 HL.SW.v1.0.G001641 HL.SW.v1.0.G015206 HL.SW.v1.0.G021846 HL.SW.v1.0.G009468 HL.SW.v1.0.G033857 HL.SW.v1.0.G030981 HL.SW.v1.0.G039867 HL.SW.v1.0.G020868 HL.SW.v1.0.G045371 HL.SW.v1.0.G016344 HL.SW.v1.0.G002390 HL.SW.v1.0.G011741 HL.SW.v1.0.G031376 HL.SW.v1.0.G030203 HL.SW.v1.0.G011722 HL.SW.v1.0.G018337 HL.SW.v1.0.G011588 HL.SW.v1.0.G032758 HL.SW.v1.0.G018978 HL.SW.v1.0.G007300 HL.SW.v1.0.G016935 HL.SW.v1.0.G019334
HL.SW.v1.0.G034289 HL.SW.v1.0.G005493 HL.SW.v1.0.G044434 HL.SW.v1.0.G012901 HL.SW.v1.0.G003196 HL.SW.v1.0.G012437 HL.SW.v1.0.G001232 HL.SW.v1.0.G001262 HL.SW.v1.0.G000632 HL.SW.v1.0.G046721 HL.SW.v1.0.G034765 HL.SW.v1.0.G044405 HL.SW.v1.0.G022501 HL.SW.v1.0.G014648 HL.SW.v1.0.G020035 HL.SW.v1.0.G006705 HL.SW.v1.0.G035143 HL.SW.v1.0.G010144 HL.SW.v1.0.G013135 HL.SW.v1.0.G009442 HL.SW.v1.0.G000762 HL.SW.v1.0.G032487 HL.SW.v1.0.G009848 HL.SW.v1.0.G038649 HL.SW.v1.0.G008660
HL.SW.v1.0.G041791 HL.SW.v1.0.G001344 HL.SW.v1.0.G016343 HL.SW.v1.0.G010838 HL.SW.v1.0.G012831 HL.SW.v1.0.G036644 HL.SW.v1.0.G014302 HL.SW.v1.0.G007404 HL.SW.v1.0.G041410 HL.SW.v1.0.G026680 HL.SW.v1.0.G009052 HL.SW.v1.0.G043855 HL.SW.v1.0.G028068 HL.SW.v1.0.G020192 HL.SW.v1.0.G038173 HL.SW.v1.0.G018036 HL.SW.v1.0.G004985 HL.SW.v1.0.G023332 HL.SW.v1.0.G042898 HL.SW.v1.0.G037890 HL.SW.v1.0.G027176 HL.SW.v1.0.G040758 HL.SW.v1.0.G005585 HL.SW.v1.0.G036883 HL.SW.v1.0.G006683
HL.SW.v1.0.G018083 HL.SW.v1.0.G005284 HL.SW.v1.0.G014054 HL.SW.v1.0.G018150 HL.SW.v1.0.G009922 HL.SW.v1.0.G043528 HL.SW.v1.0.G026966 HL.SW.v1.0.G035980 HL.SW.v1.0.G032405 HL.SW.v1.0.G035903 HL.SW.v1.0.G008907 HL.SW.v1.0.G001759 HL.SW.v1.0.G010291 HL.SW.v1.0.G028453 HL.SW.v1.0.G006446 HL.SW.v1.0.G000139 HL.SW.v1.0.G008270 HL.SW.v1.0.G031534 HL.SW.v1.0.G027184 HL.SW.v1.0.G013976 HL.SW.v1.0.G033639 HL.SW.v1.0.G001901 HL.SW.v1.0.G022428 HL.SW.v1.0.G034387 HL.SW.v1.0.G008924
HL.SW.v1.0.G011315 HL.SW.v1.0.G032969 HL.SW.v1.0.G003799 HL.SW.v1.0.G014198 HL.SW.v1.0.G029556 HL.SW.v1.0.G003994 HL.SW.v1.0.G002491 HL.SW.v1.0.G027728 HL.SW.v1.0.G002393 HL.SW.v1.0.G040873 HL.SW.v1.0.G015400 HL.SW.v1.0.G033000 HL.SW.v1.0.G034895 HL.SW.v1.0.G038695 HL.SW.v1.0.G028794 HL.SW.v1.0.G018974 HL.SW.v1.0.G025809 HL.SW.v1.0.G020670 HL.SW.v1.0.G044357 HL.SW.v1.0.G031219 HL.SW.v1.0.G029895 HL.SW.v1.0.G015764 HL.SW.v1.0.G025176 HL.SW.v1.0.G010568 HL.SW.v1.0.G010328
HL.SW.v1.0.G004782 HL.SW.v1.0.G045094 HL.SW.v1.0.G005750 HL.SW.v1.0.G003323 HL.SW.v1.0.G008988 HL.SW.v1.0.G024632 HL.SW.v1.0.G033198 HL.SW.v1.0.G002132 HL.SW.v1.0.G028394 HL.SW.v1.0.G045464 HL.SW.v1.0.G002553 HL.SW.v1.0.G034709 HL.SW.v1.0.G038351 HL.SW.v1.0.G002510 HL.SW.v1.0.G005448 HL.SW.v1.0.G033533 HL.SW.v1.0.G043705 HL.SW.v1.0.G041241 HL.SW.v1.0.G008686 HL.SW.v1.0.G006821 HL.SW.v1.0.G005219
